XMP biosynthesis via salvage pathway in Myroides phaeus

Class: Purine metabolism. Proteins placed by automatic annotation (unreviewed entries).

Sub-pathway: XMP from xanthine
Step 1 of 1: xanthine phosphoribosyltransferase (EC 2.4.2.22). Genes: xpt (SAMN05421818_12643, A0A1G8GFH3)
  XMP + diphosphate = xanthine + 5-phospho-alpha-D-ribose 1-diphosphate [RHEA:10800]
